EMBL GEMs Rhodopseudomonas palustris JSC 3b: Folate Metabolism
Organism: Rhodopseudomonas palustris JSC 3b
14 reactions and 10 genes.
The model file names no subsystems; reactions are grouped by the subsystem or pathway that their identifiers have in BiGG, VMH, KEGG or MetaCyc, so a group may be only a fragment of its pathway.

- 2-Amino-4-hydroxy-6-(erythro-1,2,3-trihydroxypropyl)dihydropteridine triphosphate + 3 H2O → Dihydroneopterin + 2 H+ + 3 Phosphate in the cytosol. Alkaline phosphatase  Dihydroneopterin (EC 3.1.3.1), encoded by WP_037268385.1.
- NADPH + Folate → 7,8-Dihydrofolate + NADP+ in the cytosol. Folate reductase (EC 1.5.1.3), encoded by WP_027277689.1.
- Glycolaldehyde + H2O + NAD+ → Glycolate + 2 H+ + NADH in the cytosol. Glycolaldehyde dehydrogenase (EC 1.2.1.21), no gene assigned.
- ATP + 2 Amino 4 hydroxy 6 hydroxymethyl 7 8 dihydropteridine → AMP + H+ + 2 Amino 4 hydroxy 6 hydroxymethyl 7 8 dihydropteridine diphosphate in the cytosol. 2-amino-4-hydroxy-6-hydroxymethyldihydropteridine diphosphokinase, encoded by WP_027277888.1.
- 4-Aminobenzoate + 2 Amino 4 hydroxy 6 hydroxymethyl 7 8 dihydropteridine diphosphate → Dihydropteroate + Diphosphate in the cytosol. Dihydropteroate synthase (EC 2.5.1.15), encoded by WP_027277886.1.
- 5,10-Methylenetetrahydrofolate + NADP+ ⇌ 5,10-Methenyltetrahydrofolate + NADPH in the cytosol. Methylenetetrahydrofolate dehydrogenase (NADP) (EC 1.5.1.5), encoded by WP_027279158.1.
- H2O + 5,10-Methenyltetrahydrofolate ⇌ 10-Formyltetrahydrofolate + H+ in the cytosol. Methenyltetrahydrofolate cyclohydrolase (EC 3.5.4.9), encoded by WP_027279158.1.
- 10-Formyltetrahydrofolate + H2O → Formate + H+ + 5,6,7,8-Tetrahydrofolate in the cytosol. Formyltetrahydrofolate deformylase (EC 3.5.1.10), encoded by WP_027276348.1.
- H2O + 5,10-Methenyltetrahydrofolate → 5-Formyltetrahydrofolate + H+ in the cytosol. Tetrahydrofolate aminomethyltransferase (EC 2.1.2.10), encoded by WP_027277241.1.
- 5-Formyltetrahydrofolate + ATP → ADP + 5,10-Methenyltetrahydrofolate + Phosphate in the cytosol. 5 formethyltetrahydrofolate cyclo ligase (EC 6.3.3.2), encoded by WP_051403066.1.
- 5-Formyltetrahydrofolate + L-Glutamate + H+ → 5,6,7,8-Tetrahydrofolate + N-Formyl-L-glutamate in the cytosol. 5-Formyltetrahydrofolate (EC 2.1.2.5), no gene assigned.
- 5,10-Methylenetetrahydrofolate + NAD+ → 5,10-Methenyltetrahydrofolate + NADH in the cytosol. Methylenetetrahydrofolate dehydrogenase  NAD (EC 1.5.1.15), encoded by WP_027278716.1.
- 2 H+ + 5,10-Methylenetetrahydrofolate + NADH → 5-Methyltetrahydrofolate + NAD+ in the cytosol. 5,10-methylenetetrahydrofolate reductase (NADH) (EC 1.5.1.20), encoded by WP_027276635.1.
- H+ + 5,10-Methylenetetrahydrofolate + NADH → 5-Methyltetrahydrofolate + NAD+ in the cytosol. 5,10-methylenetetrahydrofolate reductase (NADH) (EC 1.5.1.20), encoded by WP_027276635.1.

Genes: WP_037268385.1, WP_027277886.1, WP_027277689.1, WP_051403066.1, WP_027276348.1, WP_027277888.1, WP_027279158.1, WP_027278716.1, WP_027276635.1, WP_027277241.1